RNA biosynthesis > DNA-dependent RNA polymerase complexes > RNA polymerase IV complex > component *(NRPD1)
Solanum tuberosum, MapMan bin assignment (Mercator4 v7, UniTato)

Identifier: 14.1.4.1
Parent bin: RNA biosynthesis > DNA-dependent RNA polymerase complexes > RNA polymerase IV complex

Genes assigned to this bin (1):
- Soltu.DM.08G026860
